Organism: Oceanites oceanicus. Proteins placed by automatic annotation (unreviewed entries).

Sub-pathway: L-arginine from L-ornithine and carbamoyl phosphate
Step 2 of 3: argininosuccinate synthase (EC 6.3.4.5). Genes: Ass1 (OCEOCE_R01585, A0A7K8TKW3)
  L-citrulline + L-aspartate + ATP = 2-(N(omega)-L-arginino)succinate + AMP + diphosphate + H(+) [RHEA:10932]

Pathway: L-arginine biosynthesis (amino-acid biosynthesis) in Oceanites oceanicus.
